S-adenosyl-L-methionine biosynthesis in Salimicrobium halophilum

Class: Amino-acid biosynthesis. Proteins placed by automatic annotation (unreviewed entries).

Sub-pathway: S-adenosyl-L-methionine from L-methionine
Step 1 of 1: methionine adenosyltransferase (EC 2.5.1.6). Genes: metK (SAMN04490247_2640, A0A1G8VCL0)
  L-methionine + ATP + H2O = S-adenosyl-L-methionine + phosphate + diphosphate [RHEA:21080]
